A KEGG organism pathway
Organism: Gemella haemolysans (Prokaryotes > Bacteria > Bacilli > Gemella)
Genes are placed on KEGG's reference pathway by orthology. The organism may not use every step.
Only part of this genome's gene assignments is listed here.

[Reactions]
- Anthraniloyl-CoA => 2-Methylquinolin-4-ol. Anthraniloyl-CoA + 2 Malonyl-CoA <=> 2-Methylquinolin-4-ol + 3 CO2 + 3 CoA (R12049, EC 2.3.1.-). Catalysed by acyl carrier protein: acpP (NCTC10459_01123).

Name of this pathway: Biosynthesis of various antibiotics - Gemella haemolysans
KEGG pathway gha00998
Class: Metabolism > Biosynthesis of other secondary metabolites
